AGORA2 Mageeibacillus indolicus UPII9 5: Pentose phosphate pathway
Organism: Mageeibacillus indolicus UPII9 5
11 reactions and 13 genes.
Reactions are grouped by the subsystem they have in other AGORA2 strains.

1. Deoxyribokinase, EC 2.7.1.15
   ATP + 2-deoxy-D-ribose -> 2-deoxy-D-ribose 5-phosphate(2-) + ADP + proton  (cytoplasm)
   Genes: HMPREF0868_RS06375 or HMPREF0868_RS06895
   Rhea 30874; KEGG R02750; MetaNetX MNXR97781

2. 2-Deoxy-D-ribose-5-phosphate acetaldehyde-lyase, EC 4.1.2.4
   2-deoxy-D-ribose 5-phosphate(2-) <-> Acetaldehyde + Glyceraldehyde 3-phosphate  (cytoplasm)
   Genes: HMPREF0868_RS05080
   MetaNetX MNXR50871

3. Transketolase, EC 2.2.1.1
   alpha-D-Ribose 5-phosphate + D-xylulose 5-phosphate(2-) <-> Glyceraldehyde 3-phosphate + Sedoheptulose 7-phosphate  (cytoplasm)
   Genes: HMPREF0868_RS00375 or HMPREF0868_RS00370
   MetaNetX MNXR104868

4. Transketolase, EC 2.2.1.1
   D-Erythrose 4-phosphate + D-xylulose 5-phosphate(2-) <-> D-Fructose 6-phosphate + Glyceraldehyde 3-phosphate  (cytoplasm)
   Genes: HMPREF0868_RS00375 or HMPREF0868_RS00370
   KEGG R01830; MetaNetX MNXR104869

5. ATPSedoheptulose 7-phosphate 1-phosphotransferase, EC 2.7.1.11
   ATP + Sedoheptulose 7-phosphate -> ADP + proton + Sedoheptulose 1,7-bisphosphate  (cytoplasm)
   Genes: HMPREF0868_RS04165 or HMPREF0868_RS02830
   MetaNetX MNXR4174

6. Sedoheptulose 1,7-bisphosphate D-glyceraldehyde-3-phosphate-lyase, EC 4.1.2.13
   Sedoheptulose 1,7-bisphosphate <-> Dihydroxyacetone phosphate + D-Erythrose 4-phosphate  (cytoplasm)
   Genes: HMPREF0868_RS06055
   MetaNetX MNXR2186

7. Ribokinase, EC 2.7.1.15
   ATP + D-ribose -> ADP + proton + alpha-D-Ribose 5-phosphate  (cytoplasm)
   Genes: HMPREF0868_RS06375 or HMPREF0868_RS06895
   MetaNetX MNXR103431

8. Phosphoribosylpyrophosphate Synthetase, EC 2.7.6.1
   ATP + alpha-D-Ribose 5-phosphate <-> AMP + proton + 5-Phospho-alpha-D-ribose 1-diphosphate  (cytoplasm)
   Genes: HMPREF0868_RS03920 or HMPREF0868_RS03925
   MetaNetX MNXR103215

9. Ribose-5-Phosphate Isomerase, EC 5.3.1.6
   alpha-D-Ribose 5-phosphate <-> D-ribulose 5-phosphate(2-)  (cytoplasm)
   Genes: HMPREF0868_RS01335
   MetaNetX MNXR104084

10. Ribulose 5-Phosphate 3-Epimerase, EC 5.1.3.1
   D-ribulose 5-phosphate(2-) <-> D-xylulose 5-phosphate(2-)  (cytoplasm)
   Genes: HMPREF0868_RS02760
   KEGG R01529; MetaNetX MNXR104083

11. Xylulokinase, EC 2.7.1.17
   ATP + D-xylulose -> ADP + proton + D-xylulose 5-phosphate(2-)  (cytoplasm)
   Genes: HMPREF0868_RS06830
   KEGG R01639; MetaNetX MNXR105255